Organism: Denitrovibrio acetiphilus DSM 12809. Proteins placed by automatic annotation (unreviewed entries).

Member: 3-deoxy-8-phosphooctulonate synthase (EC 2.5.1.55). Genes: Dacet_2408 (D4H3R8)
  D-arabinose 5-phosphate + phosphoenolpyruvate + H2O = 3-deoxy-alpha-D-manno-2-octulosonate-8-phosphate + phosphate [RHEA:14053]
Member: 3-deoxy-manno-octulosonate cytidylyltransferase (EC 2.7.7.38). Genes: kdsB (Dacet_1303, D4H7S6)
  3-deoxy-alpha-D-manno-oct-2-ulosonate + CTP = CMP-3-deoxy-beta-D-manno-octulosonate + diphosphate [RHEA:23448]

Pathway: lipopolysaccharide biosynthesis (bacterial outer membrane biogenesis) in Denitrovibrio acetiphilus DSM 12809.
